Organism: Brachypodium distachyon
Source: MapMan bin assignment (PLAZA 5.0)

Genes assigned to this bin (2):
- LOC100825650 (ubiquitin domain-containing protein DSK2a)
- LOC100825963 (ubiquitin domain-containing protein DSK2a)

MapMan bin: Protein homeostasis > ubiquitin-proteasome system > membrane-associated protein degradation > ER-associated protein degradation (ERAD) > delivery to proteasome > ubiquitin shuttling factor (DSK2)
Identifier: 19.2.4.2.4.3
Parent bin: Protein homeostasis > ubiquitin-proteasome system > membrane-associated protein degradation > ER-associated protein degradation (ERAD) > delivery to proteasome
